molybdenum cofactor biosynthesis

Organism: Carica papaya
Source: PapayaCyc enzyme list, placed on PMN pathways by enzyme name (computationally predicted pathway/genome database)

Identifier: PWY-6823
Pathway class: Molybdenum-Containing Cofactor Biosynthesis
Linked pathways: molybdopterin -> molybdenum cofactor biosynthesis
Evidence in the reference record: experimental

Summary (from the reference record of this pathway):
General Background The transition element molybdenum (Mo) has been long known as an essential micronutrient across the kingdoms of plants, animals, fungi and bacteria. However, molybdate itself is catalytically inactive and, with the exception of bacterial nitrogenase, needs to be activated through complexation by a special cofactor. There are several molybdenum cofactors, including molybdopterin (MPT), guanylyl molybdenum cofactor (MGD), cytidylyl molybdenum cofactor, or others [PMID 1587808]. The chemical nature and biosynthesis of molybdenum cofactors have been investigated in detail in bacteria [PMID 7836363, 8514783, 8514782, 1587808, 14761975] and plants [PMID 16669776, 16784786, 12147719, 16234918, 9421926]. All of the different cofactors are synthesized from molybdopterin (MPT). The variability of the molybdenum cofactors found in bacteria is achieved by the attachment of GMP, AMP, IMP, or CMP to the phosphate group of MPT. The MPT structure is conserved in all organisms and it has been demonstrated that its biosynthesis is preserved in bacteria and plants alike. It is produced from GTP via cyclic pyranopterin monophosphate (precursor Z) in two steps catalyzed by cyclic pyranopterin monophosphate synthase and molybdopterin synthase [PMID 7890743]. The small subunits of MPT synthases from different organisms (such as the bacterial MoaD protein) contain a double glycine motif at the C terminus. The free carboxylate group of the terminal glycine is activated by an accessory protein (MoeB in bacteria, MOCS3 in humans and Cnx5 in plants) to a carboxy-adenylate form, which is then sulfurylated by a sulfurase, resulting in a thiocarboxylate. Each small subunit in the complex donates the sulfur atom of the thiocarboxylate to cyclic pyranopterin monophosphate, resulting in formation of molybdopterin [PMID 11459846]. The insertion of Mo into molybdopterin, forming the biologically active prosthetic group, is catalyzed in eukaryotes by a multifunctional two-domain protein. The protein first activates molybdopterin to adenylyl-molybdopterin [PMID 15504727, 9341109, 11554796, 12590921, 10823911] and then inserts molybdate into the cofactor in a step that involves AMP cleavage [PMID 16636046, 15504727]. In a somewhat analogous manner, in Escherichia coli the MoeA protein mediates ligation of Mo to molybdopterin while the MogA protein enhances this process in an ATP-dependent manner [PMID 17198377]. The insertion of Mo coincides with the release of copper bound to the molybdopterin dithiolate sulfur [PMID 15306815] which seems to play a more stabilizing role of MPT-AMP than being actively involved in Mo insertion [PMID 16636046]. About This Pathway A difference between the prokaryotic and eukaryotic pathways occurs early in the pathway. In the bacterial pathway, the cysteine desulfurase (IscS) transfers a sulfur atom from L-cysteine directly to the small subunit of the MPT synthase, MoaD. In the eukaryotic pathway the sulfur from L-cysteine is first transferred to a cysteine desulfurylase (NFS1) [PMID 18650437], which transfers it to the sulfurylase domain of MOCS3. The latter transfers the sulfur to the small subunit of the molybdopterin synthase. Other differences between the two pathways are at the enzyme level. Some of the eukaryotic enzymes are fusion proteins with two functional domains, each catalyzing a different step in the pathway, while the bacterial proteins are single domain enzymes and catalyze only a single step.

Steps:
1. S-adenosyl-L-methionine + GTP + a reduced two electron carrier => (8S)-3',8-cyclo-7,8-dihydroguanosine 5'-triphosphate + L-methionine + 5'-deoxyadenosine + an oxidized electron carrier + H+ (EC 4.1.99.22; RXN-8340)
   enzyme: GTP 3',8'-cyclase, encoded by EVM.TU.SUPERCONTIG_46.111, EVM.TU.SUPERCONTIG_96.27, EVM.TU.SUPERCONTIG_189.4
2. (8S)-3',8-cyclo-7,8-dihydroguanosine 5'-triphosphate => cyclic pyranopterin phosphate + diphosphate (EC 4.6.1.17; RXN-17809)
   enzyme: cyclic pyranopterin monophosphate synthase, encoded by EVM.TU.SUPERCONTIG_46.111, EVM.TU.SUPERCONTIG_96.27
3. cyclic pyranopterin phosphate + 2 thiocarboxylated [small subunit of molybdopterin synthase] + H2O => molybdopterin + 2 small subunit of molybdopterin synthase + 3 H+ (EC 2.8.1.12; RXN-8342)
   enzyme: molybdopterin synthase, encoded by EVM.TU.SUPERCONTIG_21.88, EVM.TU.SUPERCONTIG_9.381
   follows step 5
4. a small subunit of molybdopterin synthase + ATP + H+ => a carboxy-adenylated [small subunit of molybdopterin synthase] + diphosphate (EC 2.7.7.80; RXN-11361)
   enzyme: molybdopterin-synthase adenylyltransferase, encoded by EVM.TU.SUPERCONTIG_12.256, EVM.TU.SUPERCONTIG_7.54
5. a carboxy-adenylated [small subunit of molybdopterin synthase] + a [molybdopterin synthase sulfurtransferase]-S-sulfanyl-L-cysteine + a reduced two electron carrier => a thiocarboxylated [small subunit of molybdopterin synthase] + a [molybdopterin synthase sulfurtransferase]-L-cysteine + AMP + an oxidized electron carrier + H+ (EC 2.8.1.11; RXN-12473)
   enzyme: molybdopterin synthase sulfurtransferase, encoded by EVM.TU.SUPERCONTIG_12.256, EVM.TU.SUPERCONTIG_7.54
6. H+ + molybdopterin + ATP => adenylyl-molybdopterin + diphosphate (EC 2.7.7.75; RXN-8344)
   enzyme: molybdopterin adenylyltransferase, encoded by EVM.TU.SUPERCONTIG_34.224, evm.TU.contig_40120
   follows step 3
7. adenylyl-molybdopterin + molybdate + H+ => MoO2-molybdopterin cofactor + AMP + H2O (EC 2.10.1.1; RXN-8348)
   enzyme: molybdopterin molybdotransferase, encoded by EVM.TU.SUPERCONTIG_34.224, evm.TU.contig_40120
8. L-cysteine + an [L-cysteine desulfurase]-L-cysteine <=> L-alanine + an [L-cysteine desulfurase]-S-sulfanyl-L-cysteine (EC 2.8.1.7; RXN0-308)
   enzyme: L-cysteine:[protein cysteine] sulfurtransferase, encoded by EVM.TU.SUPERCONTIG_34.204, EVM.TU.SUPERCONTIG_42.142, EVM.TU.SUPERCONTIG_84.62, EVM.TU.SUPERCONTIG_129.49

Genes (13): EVM.TU.SUPERCONTIG_46.111, EVM.TU.SUPERCONTIG_96.27, EVM.TU.SUPERCONTIG_189.4, EVM.TU.SUPERCONTIG_21.88, EVM.TU.SUPERCONTIG_9.381, EVM.TU.SUPERCONTIG_12.256, EVM.TU.SUPERCONTIG_7.54, EVM.TU.SUPERCONTIG_34.224, evm.TU.contig_40120, EVM.TU.SUPERCONTIG_34.204, EVM.TU.SUPERCONTIG_42.142, EVM.TU.SUPERCONTIG_84.62, EVM.TU.SUPERCONTIG_129.49
